FAD biosynthesis in Paraplanobispora siamensis

Class: Cofactor biosynthesis. Proteins placed by automatic annotation (unreviewed entries).

Sub-pathway: FAD from FMN
Step 1 of 1: FAD synthase (EC 2.7.7.2); riboflavin kinase (EC 2.7.1.26). Genes: Psi01_25150 (A0A8J3SG68)
  FMN + ATP + H(+) = FAD + diphosphate [RHEA:17237]
  riboflavin + ATP = FMN + ADP + H(+) [RHEA:14357]
